One subsystem of EMBL GEMs Stenotrophomonas chelatiphaga DSM 21508, a genome-scale metabolic model of Stenotrophomonas chelatiphaga DSM 21508: 27 reactions and 20 genes.
The model file names no subsystems; reactions are grouped by the subsystem or pathway that their identifiers have in BiGG, VMH, KEGG or MetaCyc, so a group may be only a fragment of its pathway.

reaction | equation | compartment | EC | gene rule | PMID
Arsenate reductase | Arsenate + 2 Reduced glutathione => Arsenite + Oxidized glutathione + H2O | cytosol | 1.20.4.1 | - | -
Calcium / sodium antiporter (1:1) | Calcium [cytosol] + Sodium [periplasm] <=> Sodium [cytosol] + Calcium [periplasm] | several | - | WP_057509094.1 | -
Chloride transport out via proton antiport (2:1) (periplasm) | H+ [cytosol] + 2 Chloride [periplasm] => 2 Chloride [cytosol] + H+ [periplasm] | several | - | - | -
Copper transport in via permease (no H+) | Cu2+ [periplasm] => Cu2+ [cytosol] | several | - | WP_057687183.1 | -
Iron (II) transport via ABC system (periplasm) | ATP [cytosol] + H2O [cytosol] + Fe2+ [periplasm] => ADP [cytosol] + Fe2+ [cytosol] + H+ [cytosol] + Phosphate [cytosol] | several | - | WP_057508900.1 or WP_057687589.1 | -
Iron (+2) transport in via permease (no H+) | Fe2+ [periplasm] => Fe2+ [cytosol] | several | - | WP_057687183.1 | -
Fe-enterobactin transport via ABC system (periplasm) | ATP [cytosol] + H2O [cytosol] + Fe-enterobactin [periplasm] => ADP [cytosol] + Fe-enterobactin [cytosol] + H+ [cytosol] + Phosphate [cytosol] | several | 3.6.3.34 | - | -
Enterochelin Esterase (Fe containing) | Fe-enterobactin + 3 H2O => 3 2,3-dihydroxybenzoylserine + Fe3+ + 3 H+ | cytosol | - | - | -
Fe-enterobactin reduction (Fe(III)-unloading) | FADH2 + 2 Fe-enterobactin => 2 Enterochelin + FAD + 2 Fe2+ + 2 H+ | cytosol | - | - | -
Enterochelin transport (secretion periplasm) | Enterochelin [periplasm] + H+ [periplasm] => H+ [cytosol] + Enterochelin [extracellular space] | several | - | WP_042614357.1 or WP_057508029.1 | -
Magnesium (Mg+2) ABC transporter (ubtake, periplasm) | ATP [cytosol] + H2O [cytosol] + Magnesium [periplasm] => ADP [cytosol] + H+ [cytosol] + Magnesium [cytosol] + Phosphate [cytosol] | several | 3.6.3.2 | WP_057508026.1 | -
Ammonia reversible transport (periplasm) | Ammonium [periplasm] <=> Ammonium [cytosol] | several | - | WP_057509240.1 (can also be spontaneous) | -
Nickle (Ni+2) transport out via proton antiport (periplasm) | Nickel [cytosol] + H+ [periplasm] => H+ [cytosol] + Nickel [periplasm] | several | - | WP_057507315.1 | -
Nitrate transport in via nitrite antiport (periplasm) | Nitrite [cytosol] + Nitrate [periplasm] => Nitrate [cytosol] + Nitrite [periplasm] | several | - | - | -
Phosphate reversible transport via symport (periplasm) | H+ [periplasm] + Phosphate [periplasm] <=> H+ [cytosol] + Phosphate [cytosol] | several | - | WP_057508308.1 | -
Phosphate transport via ABC system (uptake, periplasm) | ATP [cytosol] + H2O [cytosol] + Phosphate [periplasm] => ADP [cytosol] + H+ [cytosol] + 2 Phosphate [cytosol] | several | 3.6.3.27 | (WP_042614357.1 and WP_057507731.1 and WP_057507732.1 and WP_057507733.1) or (WP_057507731.1 and WP_057507732.1 and WP_057507733.1 and WP_057507734.1) | -
Sulfate transport via ABC system (periplasm) | ATP [cytosol] + H2O [cytosol] + Sulfate [periplasm] => ADP [cytosol] + H+ [cytosol] + Phosphate [cytosol] + Sulfate [cytosol] | several | 3.6.3.25 | - | -
Cadmium (Cd+2) transport out via proton antiport (periplasm) | Cadmium [cytosol] + H+ [periplasm] => H+ [cytosol] + Cadmium [periplasm] | several | - | WP_057507315.1 | -
Cadmium (+2) transport in via permease (no H+) | Cadmium [periplasm] => Cadmium [cytosol] | several | - | WP_057687183.1 | -
Cobalt (Co+2) transport out via proton antiport (periplasm) | Co2+ [cytosol] + H+ [periplasm] => H+ [cytosol] + Co2+ [periplasm] | several | - | WP_057507315.1 | -
Cobalt transport in via permease (no H+) | Co2+ [periplasm] => Co2+ [cytosol] | several | - | WP_057687183.1 | -
Potassium ABC transporter (periplasm) | ATP [cytosol] + H2O [cytosol] + Potassium [periplasm] => ADP [cytosol] + H+ [cytosol] + Potassium [cytosol] + Phosphate [cytosol] | several | 3.6.3.12 | WP_057687437.1 and WP_057687438.1 and WP_083492063.1 | -
Potassium transport out via proton antiport (periplasm) | Potassium [cytosol] + H+ [periplasm] => H+ [cytosol] + Potassium [periplasm] | several | - | WP_057506703.1 or WP_057506883.1 or WP_057507145.1 | -
Manganese (Mn+2) transport out via proton antiport (periplasm) | Mn2+ [cytosol] + H+ [periplasm] => H+ [cytosol] + Mn2+ [periplasm] | several | - | WP_057507315.1 | -
Manganese transport in via permease (no H+) | Mn2+ [periplasm] => Mn2+ [cytosol] | several | - | WP_057687183.1 | -
Zinc (Zn+2) transport out via proton antiport (periplasm) | Zinc [cytosol] + H+ [periplasm] => H+ [cytosol] + Zinc [periplasm] | several | - | WP_057507315.1 | -
Zinc transport in via permease (no H+) | Zinc [periplasm] => Zinc [cytosol] | several | - | WP_057687183.1 | -

Subsystem: Inorganic Ion Transport and Metabolism